Organism: Lupinus angustifolius

Inferred computationally, by protein orthology, from the curated rice pathway; names of forms and residue numbers follow that pathway's proteins.

Steps in order:

Step 1: Asparaginase
Inputs: H2O + L-Asn
Outputs: L-Asp + NH3
Location: cytosol
Catalyst: asparaginase, asparaginase activity (EC 3.5.1.1)
Where:
  L-Asn = L-asparagine zwitterion
  L-Asp = L-aspartate(1-)
  asparaginase = any of LOC109346007, TanjilG_18488, Homologues of asparaginase (LOC_Os04g55710)
  Homologues of asparaginase (LOC_Os04g55710) = any of LOC109343878, LOC109327171, LOC109343193, LOC109344281
Next: step 2
Leads on, in another pathway, to: Aspartate aminotransferase; Conversion of L-Glu to L-Asp

Step 2: Aspartate aminotransferase
Inputs: L-Asp + 2OG
Outputs: L-Glu + OA
Location: cytosol
Where:
  2OG = 2-oxoglutarate(2-)
  L-Glu = L-glutamate(1-)
  OA = oxaloacetate(2-)

Genes (6): LOC109327171, LOC109343193, LOC109343878, LOC109344281, LOC109346007, TanjilG_18488

Pathway: Asparagine degradation I
Plant Reactome R-LAN-1119393; GO: obsolete L-asparagine catabolic process via L-aspartate (GO:0033345)

Parent pathway: Amino acid catabolism